Pyruvate fermentation in Bifidobacterium moukalabense DSM 27321

Class: Fermentation. Proteins placed by automatic annotation (unreviewed entries).

Sub-pathway: formate from pyruvate
Step 1 of 1: formate C-acetyltransferase (EC 2.3.1.54). Genes: BMOU_0094 (W4NAP1)
  formate + acetyl-CoA = pyruvate + CoA [RHEA:11844]
